S-adenosyl-L-methionine biosynthesis in Amycolatopsis dendrobii

Class: Amino-acid biosynthesis. Proteins placed by automatic annotation (unreviewed entries).

Sub-pathway: S-adenosyl-L-methionine from L-methionine
Step 1 of 1: methionine adenosyltransferase (EC 2.5.1.6). Genes: metK (H4281_09090, A0A7W3Z9D5)
  L-methionine + ATP + H2O = S-adenosyl-L-methionine + phosphate + diphosphate [RHEA:21080]
